# Nucleotide excision repair - Actinomyces weissii
KEGG pathway awe03420
Organism: Actinomyces weissii (Prokaryotes > Bacteria > Actinomycetota > Actinomyces)
The steps and any description are KEGG's general ones. This genome's genes are matched to them by orthology.
Class: Genetic Information Processing > Replication and repair

Genes:
mfd (JG540_08825): transcription-repair coupling factor [K03723; EC 5.6.2.4]
uvrA (JG540_05535): excinuclease ABC subunit UvrA [K03701]
uvrB (JG540_05555): excinuclease ABC subunit UvrB [K03702]
uvrC (JG540_05495): excinuclease ABC subunit UvrC [K03703]
JG540_07340: ATP-dependent helicase [K03657; EC 5.6.2.4]
JG540_07390: ATP-dependent DNA helicase UvrD2 [K03657; EC 5.6.2.4]
JG540_07620: UvrD-helicase domain-containing protein [K03657; EC 5.6.2.4]
polA (JG540_05575): DNA polymerase I [K02335; EC 2.7.7.7]
ligA (JG540_03335): NAD-dependent DNA ligase LigA [K01972; EC 6.5.1.2]
JG540_09115: DEAD/DEAH box helicase [K10843; EC 5.6.2.4]
